Protein neddylation in Imshaugia aleurites

Class: Protein modification. Proteins placed by automatic annotation (unreviewed entries).

Other members. Genes: IMSHALPRED_009262 (A0A8H3ES27), IMSHALPRED_003730 (A0A8H3IL74)
